Organism: Alicycliphilus denitrificans K601. Proteins placed by automatic annotation (unreviewed entries).

Sub-pathway: pyridoxal 5'-phosphate from pyridoxine 5'-phosphate
Step 1 of 1: pyridoxal 5'-phosphate synthase (EC 1.4.3.5). Genes: pdxH (Alide2_3227, F4G8A9)
  pyridoxine 5'-phosphate + O2 = pyridoxal 5'-phosphate + H2O2 [RHEA:15149]
  pyridoxamine 5'-phosphate + O2 + H2O = pyridoxal 5'-phosphate + H2O2 + NH4(+) [RHEA:15817]

Pathway: pyridoxal 5'-phosphate salvage (cofactor metabolism) in Alicycliphilus denitrificans K601.
